Organism: Streptomonospora nanhaiensis. Proteins placed by automatic annotation (unreviewed entries).

Member: UDP-glucose--hexose-1-phosphate uridylyltransferase (EC 2.7.7.12). Genes: HNR12_003941 (A0A853BS12)
  alpha-D-galactose 1-phosphate + UDP-alpha-D-glucose = alpha-D-glucose 1-phosphate + UDP-alpha-D-galactose [RHEA:13989]
Member: UDP-glucose 4-epimerase (EC 5.1.3.2). Genes: HNR12_003940 (A0A853BR71), HNR12_003867 (A0A853BRG9)
  UDP-alpha-D-glucose = UDP-alpha-D-galactose [RHEA:22168]

Pathway: galactose metabolism (carbohydrate metabolism) in Streptomonospora nanhaiensis.
